Organism: Schrenkiella parvula
Source: MapMan bin assignment (PLAZA 5.0)

O-acetyltransferase (3):
Sp2g11190, Sp4g16680, Sp3g05490

O-acetyltransferase (9):
Sp3g09360, Sp4g20650, Sp4g22500, Sp4g22510, Sp4g22660, Sp5g06540, Sp5g28100, Sp6g40670, Sp6g40880

Glucuronoxylan 4-O-methyltransferase (4):
Sp1g08220, Sp1g29130, Sp5g26680, Sp6g07350

Endo-beta-1,4-xylanase (3):
Sp6g10020, Sp1g08700, Sp2g05190

MapMan bin: Cell wall organisation > hemicellulose > xylan > modification and degradation
Identifier: 21.2.2.2
Parent bin: Cell wall organisation > hemicellulose > xylan
Child terms with annotated genes: Cell wall organisation > hemicellulose > xylan > modification and degradation > O-acetyltransferase (RWA) (3); Cell wall organisation > hemicellulose > xylan > modification and degradation > xylan O-acetyltransferase (XOAT) (9); Cell wall organisation > hemicellulose > xylan > modification and degradation > glucuronoxylan 4-O-methyltransferase (4); Cell wall organisation > hemicellulose > xylan > modification and degradation > endo-beta-1,4-xylanase (3)
